Butanoate metabolism in unclassified Phascolarctobacterium (metagenomic species pangenome msp_1495)
Subsystem of Gut microbiome atlas model msp_1495, a genome-scale metabolic model of unclassified Phascolarctobacterium (metagenomic species pangenome msp_1495). It holds 4 reactions.
The model file names no subsystems; reactions are grouped by the subsystem or pathway that their identifiers have in BiGG, VMH, KEGG or MetaCyc, so a group may be only a fragment of its pathway.

1. (S,S)-Butane-2,3-diol:NAD+ oxidoreductase (rxn01686), EC 1.1.1.76
   NADH + H+ + ACTN => NAD + (S,S)-2,3-Butanediol  (cytosol)

2. rxn02768, EC 4.2.1.-
   H2O + Glutaconyl-1-CoA <=> 2-Hydroxyglutaryl-CoA  (cytosol)

3. (E)-Glutaconate CoA-transferase (rxn02810), EC 2.8.3.12
   Acetyl-CoA + 2-Hydroxyglutarate <=> Acetate + 2-Hydroxyglutaryl-CoA  (cytosol)

4. 3-Butyn-1-al:NAD+ oxidoreductase (rxn03468), EC 1.2.1.3
   H2O + NAD + 3-Butyn-1-al => NADH + 2 H+ + 3-Butynoate  (cytosol)